Pathway: Two-component system - Fulvivirga ligni
KEGG pathway flw02020
Organism: Fulvivirga ligni (Prokaryotes > Bacteria > Bacteroidota > Fulvivirga)
The steps and any description are KEGG's general ones. This genome's genes are matched to them by orthology.
Class: Environmental Information Processing > Signal transduction

Two-component signal transduction systems enable bacteria to sense, respond, and adapt to changes in their environment or in their intracellular state. Each two-component system consists of a sensor protein-histidine kinase (HK) and a response regulator (RR). In the prototypical two-component pathway, the sensor HK phosphorylates its own conserved His residue in response to a signal(s) in the environment. Subsequently, the phosphoryl group of HK is transferred onto a specific Asp residue on the RR. The activated RR can then effect changes in cellular physiology, often by regulating gene expression. Two-component pathways thus often enable cells to sense and respond to stimuli by inducing changes in transcription.

Interactions and regulation (reference wiring, genes placed by orthology)
- Orthophosphate is linked to LVD16_04290 [phoR]/LVD16_05030 [phoR]/LVD16_25735 [phoR] (relation type not given).
- LVD16_04290 [phoR]/LVD16_05030 [phoR]/LVD16_25735 [phoR] activates LVD16_13430 [phoB] and LVD16_02375 [phoB1]/LVD16_25740 [phoB1] by phosphorylation.
- LVD16_13430 [phoB] induces expression of LVD16_06350 [ALP]/LVD16_23775 [ALP].
- LVD16_02375 [phoB1]/LVD16_25740 [phoB1] induces expression of LVD16_06350 [ALP]/LVD16_23775 [ALP] and LVD16_24630 [phoD].

Genes
- LVD16_04290: HAMP domain-containing histidine kinase [K07636; EC 2.7.13.3]
- LVD16_05030: HAMP domain-containing histidine kinase [K07636; EC 2.7.13.3]
- LVD16_25735: ATP-binding protein [K07636; EC 2.7.13.3]
- LVD16_13430: response regulator transcription factor [K07657]
- LVD16_02375: response regulator [K07658]
- LVD16_25740: response regulator transcription factor [K07658]
- LVD16_06350: alkaline phosphatase [K01077; EC 3.1.3.1]
- LVD16_23775: alkaline phosphatase [K01077; EC 3.1.3.1]
- LVD16_24630: alkaline phosphatase family protein [K01113; EC 3.1.3.1]
- [EC:3.1.3.1]
- LVD16_27125: substrate-binding domain-containing protein [K02040]
- LVD16_26355: TolC family protein [K07796]
- LVD16_26350: efflux RND transporter periplasmic adaptor subunit [K07798]
- LVD16_26360: efflux RND transporter permease subunit [K07787]
- LVD16_13075: COX15/CtaA family protein [K02259; EC 1.17.99.9]
- dnaA (LVD16_07830): chromosomal replication initiator protein DnaA [K02313]
- LVD16_03550: M15 family metallopeptidase [K08641; EC 3.4.13.22]
- LVD16_08540: ABC transporter ATP-binding protein [K20490]
- LVD16_02465: histidine kinase [K08082; EC 2.7.13.3]
- LVD16_10700: beta-lactamase family protein [K01467; EC 3.5.2.6]

Compounds on the reference map, across all species
Oxygen; Orthophosphate; L-Glutamate; D-Glucose; Manganese; Oxaloacetate; Zinc cation; Succinate; L-Aspartate; L-Glutamine; Copper; Nitrite; D-Glucose 6-phosphate; Fumarate; (S)-Malate; Citrate; Acetoacetate; CO; Potassium cation; Nitrate; Hydrogen; Nickel; Magnesium cation; Ubiquinone; Nitric oxide; L-Noradrenaline; Nitrogen; L-Adrenaline; Menaquinone; L-Fucose; Trimethylamine N-oxide; Bacitracin; Tetrathionate; (3R)-3-Hydroxydodecanoyl-[acyl-carrier protein]; 2-Demethylmenaquinone; Fe-enterobactin; Vancomycin; Lead; Polymyxin B; N-(3-(S)-Hydroxybutyryl)homoserine lactone; 3-Hydroxy-palmitic acid methyl ester; Ramoplanin A2; Colistin sulfate; Fe3+; AI-2; 3',5'-Cyclic diGMP; CAI-1; 12-Methyltetradecanoic acid; cis-11-Methyl-2-dodecenoic acid; AIP-1; CSP; AIP-2; AIP-3; AIP-4; AgrD1 peptide

Related pathways
- Oxidative phosphorylation; Peptidoglycan biosynthesis; Nitrogen metabolism; Bacterial chemotaxis; Flagellar assembly; Bacterial secretion system
